A KEGG organism pathway
Organism: Pleurodeles waltl (Iberian ribbed newt) (Eukaryotes > Animals > Amphibians > Caudata)
Derived from the reference map by orthology, which does not show that the pathway is active here.

[Reaction sequence 1]
(1) Lactosylceramide => Lc3Cer. UDP-N-acetyl-D-glucosamine + Lactosylceramide <=> UDP + Lc3Cer (R05971, EC 2.4.1.206). Catalysed by beta-1,3-N-acetylglucosaminyltransferase 5: B3GNT5 (138265415).
(2) Lc3Cer => Lc4Cer. UDP-D-galactose + Lc3Cer <=> UDP + Lc4Cer (R06006, EC 2.4.1.86). Catalysed by beta-1,3-galactosyltransferase 5: B3GALT5 (138248730); beta-1,3-galactosyltransferase 1: B3GALT1 (138285394); beta-1,3-galactosyltransferase 2: 138296831, 138296833.

[Further reactions]
- Lc3Cer => Paragloboside. UDP-D-galactose + Lc3Cer <=> UDP + Paragloboside (R05977, EC 2.4.1.275, 2.4.1.-). Catalysed by beta-1,4-galactosyltransferase 1: 138266973, B4GALT1 (138299288); beta-1,4-galactosyltransferase 2: B4GALT2 (138293530); beta-1,4-galactosyltransferase 3: B4GALT3 (138268310); beta-1,4-galactosyltransferase 4: B4GALT4 (138248830).
- Lc4Cer => 3'-isoLM1. CMP-N-acetylneuraminate + Lc4Cer <=> CMP + 3'-isoLM1 (R06153, EC 2.4.3.6). Catalysed by N-acetyllactosaminide alpha-2,3-sialyltransferase (sialyltransferase 6): ST3GAL3 (138287407); beta-galactoside alpha-2,3-sialyltransferase (sialyltransferase 4C): ST3GAL4 (138261433).
- 3'-isoLM1 => Fuc-3'-isoLM1. GDP-L-fucose + 3'-isoLM1 <=> GDP + Fuc-3'-isoLM1 (R06165, EC 2.4.1.65). Catalysed by galactoside 3(4)-fucosyltransferase 3: 138283073.
- Lc4Cer => Fuc-Lc4Cer. GDP-L-fucose + Lc4Cer <=> GDP + Fuc-Lc4Cer (R06155, EC 2.4.1.65). Catalysed by galactoside 3(4)-fucosyltransferase 3: 138283073.
- Lc4Cer => IV2Fuc-Lc4Cer. GDP-L-fucose + Lc4Cer <=> GDP + IV2Fuc-Lc4Cer (R06156, EC 2.4.1.69). Catalysed by galactoside 2-L-fucosyltransferase 1/2: 138246276, 138246299.
- IV2Fuc-Lc4Cer => IV2Fuc,III4Fuc-Lc4Cer. GDP-L-fucose + IV2Fuc-Lc4Cer <=> GDP + IV2Fuc,III4Fuc-Lc4Cer (R06163, EC 2.4.1.65). Catalysed by galactoside 3(4)-fucosyltransferase 3: 138283073.
- IV2Fuc-Lc4Cer => Type IA glycolipid. UDP-N-acetyl-D-galactosamine + IV2Fuc-Lc4Cer <=> UDP + Type IA glycolipid (R06167, EC 2.4.1.40). Catalysed by histo-blood group ABO system transferase: 138246152, 138246162, 138293874.
- Type IA glycolipid => ALeb glycolipid. GDP-L-fucose + Type IA glycolipid <=> GDP + ALeb glycolipid (R06162, EC 2.4.1.65). Catalysed by galactoside 3(4)-fucosyltransferase 3: 138283073.
- IV2Fuc-Lc4Cer => Type IB glycolipid. UDP-D-galactose + IV2Fuc-Lc4Cer <=> UDP + Type IB glycolipid (R06168, EC 2.4.1.37). Catalysed by histo-blood group ABO system transferase: 138246152, 138246162, 138293874.
- Type IB glycolipid => BLeb glycolipid. GDP-L-fucose + Type IB glycolipid <=> GDP + BLeb glycolipid (R06164, EC 2.4.1.65). Catalysed by galactoside 3(4)-fucosyltransferase 3: 138283073.
- (Gal)3 (Glc)1 (GlcNAc)1 (Cer)1 => Type IB glycolipid. GDP-L-fucose + G00038 <=> GDP + Type IB glycolipid (R06170, EC 2.4.1.69). Catalysed by galactoside 2-L-fucosyltransferase 1/2: 138246276, 138246299.
- nLc5Cer => nLc6Cer. UDP-D-galactose + nLc5Cer <=> UDP + nLc6Cer (R06033, EC 2.4.1.-). Catalysed by beta-1,4-galactosyltransferase 1: 138266973, B4GALT1; beta-1,4-galactosyltransferase 3: B4GALT3; beta-1,4-galactosyltransferase 4: B4GALT4.
- nLc6Cer => VI2Fuc-nLc6. GDP-L-fucose + nLc6Cer <=> GDP + VI2Fuc-nLc6 (R06035, EC 2.4.1.69). Catalysed by galactoside 2-L-fucosyltransferase 1/2: 138246276, 138246299.
- VI2Fuc-nLc6 => (Gal)3 (Glc)1 (GlcNAc)2 (LFuc)2 (Cer)1. GDP-L-fucose + VI2Fuc-nLc6 <=> GDP + G00081 (R06076, EC 2.4.1.152, 2.4.1.65). Catalysed by galactoside 3(4)-fucosyltransferase 3: 138283073; 4-galactosyl-N-acetylglucosaminide 3-alpha-L-fucosyltransferase: FUT9 (138296416); galactoside alpha-1,3-fucosyltransferase 6: 138284478.
- (Gal)3 (Glc)1 (GlcNAc)2 (LFuc)2 (Cer)1 => Trifucosyl Lewis y. GDP-L-fucose + G00081 <=> GDP + Trifucosyl Lewis y (R06227, EC 2.4.1.152, 2.4.1.65). Catalysed by galactoside 3(4)-fucosyltransferase 3: 138283073; 4-galactosyl-N-acetylglucosaminide 3-alpha-L-fucosyltransferase: FUT9; galactoside alpha-1,3-fucosyltransferase 6: 138284478.
- VI2Fuc-nLc6 => (Gal)4 (Glc)1 (GlcNAc)2 (LFuc)1 (Cer)1. UDP-D-galactose + VI2Fuc-nLc6 <=> UDP + G00083 (R06190, EC 2.4.1.37). Catalysed by histo-blood group ABO system transferase: 138246152, 138246162, 138293874.
- VI2Fuc-nLc6 => (Gal)3 (GalNAc)1 (Glc)1 (GlcNAc)2 (LFuc)1 (Cer)1. UDP-N-acetyl-D-galactosamine + VI2Fuc-nLc6 <=> UDP + G00072 (R06193, EC 2.4.1.40). Catalysed by histo-blood group ABO system transferase: 138246152, 138246162, 138293874.
- nLc6Cer => VI3NeuAc-nLc6Cer. CMP-N-acetylneuraminate + nLc6Cer <=> CMP + VI3NeuAc-nLc6Cer (R06037, EC 2.4.3.6). Catalysed by N-acetyllactosaminide alpha-2,3-sialyltransferase (sialyltransferase 10): ST3GAL6 (138250247).
- nLc6Cer => V3Fuc-nLc6Cer. GDP-L-fucose + nLc6Cer <=> GDP + V3Fuc-nLc6Cer (R06038, EC 2.4.1.152, 2.4.1.65). Catalysed by galactoside 3(4)-fucosyltransferase 3: 138283073; 4-galactosyl-N-acetylglucosaminide 3-alpha-L-fucosyltransferase: FUT9; galactoside alpha-1,3-fucosyltransferase 6: 138284478.
- V3Fuc-nLc6Cer => V3Fuc,III3Fuc-nLc6Cer. GDP-L-fucose + V3Fuc-nLc6Cer <=> GDP + V3Fuc,III3Fuc-nLc6Cer (R06221, EC 2.4.1.152, 2.4.1.65). Catalysed by galactoside 3(4)-fucosyltransferase 3: 138283073; 4-galactosyl-N-acetylglucosaminide 3-alpha-L-fucosyltransferase: FUT9; galactoside alpha-1,3-fucosyltransferase 6: 138284478.
- nLc6Cer => (Gal)3 (Glc)1 (GlcNAc)3 (Cer)1. UDP-N-acetyl-D-glucosamine + nLc6Cer <=> UDP + G00077 (R06189, EC 2.4.1.150). Catalysed by N-acetyllactosaminide beta-1,6-N-acetylglucosaminyltransferase: 138267833.
- nLc6Cer => III3Fuc-nLc6Cer. GDP-L-fucose + nLc6Cer <=> GDP + III3Fuc-nLc6Cer (R06230, EC 2.4.1.152, 2.4.1.65). Catalysed by galactoside 3(4)-fucosyltransferase 3: 138283073; 4-galactosyl-N-acetylglucosaminide 3-alpha-L-fucosyltransferase: FUT9; galactoside alpha-1,3-fucosyltransferase 6: 138284478.
- IV3Gala-nLc4-Cer => Type II B antigen. GDP-L-fucose + IV3Gala-nLc4-Cer <=> GDP + Type II B antigen (R06027, EC 2.4.1.-). Catalysed by galactoside 2-L-fucosyltransferase 1/2: 138246276, 138246299.
- Type II B antigen => III3,IV2Fuca,IV3Gala-nLc4-Cer. Type II B antigen + GDP-L-fucose <=> III3,IV2Fuca,IV3Gala-nLc4-Cer + GDP (R13174, EC 2.4.1.65). Catalysed by galactoside 3(4)-fucosyltransferase 3: 138283073.
- Paragloboside => IV2Fuc-nLc4Cer. GDP-L-fucose + Paragloboside <=> GDP + IV2Fuc-nLc4Cer (R06024, EC 2.4.1.69). Catalysed by galactoside 2-L-fucosyltransferase 1/2: 138246276, 138246299.
- IV2Fuc-nLc4Cer => Type II B antigen. UDP-D-galactose + IV2Fuc-nLc4Cer <=> UDP + Type II B antigen (R06029, EC 2.4.1.37). Catalysed by histo-blood group ABO system transferase: 138246152, 138246162, 138293874.
- IV2Fuc-nLc4Cer => III3,IV2Fuc-nLc4Cer. GDP-L-fucose + IV2Fuc-nLc4Cer <=> GDP + III3,IV2Fuc-nLc4Cer (R06095, EC 2.4.1.152, 2.4.1.65). Catalysed by galactoside 3(4)-fucosyltransferase 3: 138283073; 4-galactosyl-N-acetylglucosaminide 3-alpha-L-fucosyltransferase: FUT9; galactoside alpha-1,3-fucosyltransferase 6: 138284478.
- IV2Fuc-nLc4Cer => Type II A antigen. UDP-N-acetyl-D-galactosamine + IV2Fuc-nLc4Cer <=> UDP + Type II A antigen (R06187, EC 2.4.1.40). Catalysed by histo-blood group ABO system transferase: 138246152, 138246162, 138293874.
- Type II A antigen => III3,IV2Fuca,IV3GalNAca-nLc4-Cer. Type II A antigen + GDP-L-fucose <=> III3,IV2Fuca,IV3GalNAca-nLc4-Cer + GDP (R13173, EC 2.4.1.65). Catalysed by galactoside 3(4)-fucosyltransferase 3: 138283073.
- Paragloboside => III3Fuc-nLc4Cer. GDP-L-fucose + Paragloboside <=> GDP + III3Fuc-nLc4Cer (R06025, EC 2.4.1.152, 2.4.1.65). Catalysed by galactoside 3(4)-fucosyltransferase 3: 138283073; 4-galactosyl-N-acetylglucosaminide 3-alpha-L-fucosyltransferase: FUT9; galactoside alpha-1,3-fucosyltransferase 6: 138284478.
- Paragloboside => Sialyl-3-paragloboside. CMP-N-acetylneuraminate + Paragloboside <=> CMP + Sialyl-3-paragloboside (R06026, EC 2.4.3.6). Catalysed by N-acetyllactosaminide alpha-2,3-sialyltransferase (sialyltransferase 10): ST3GAL6.
- Sialyl-3-paragloboside => 3',8'-LD1. CMP-N-acetylneuraminate + Sialyl-3-paragloboside <=> CMP + 3',8'-LD1 (R06032, EC 2.4.3.8). Catalysed by alpha-N-acetylneuraminate alpha-2,8-sialyltransferase (sialyltransferase 8A): ST8SIA1 (138287762).
- Sialyl-3-paragloboside => IV3NeuAc,III3Fuc-nLc4Cer. GDP-L-fucose + Sialyl-3-paragloboside <=> GDP + IV3NeuAc,III3Fuc-nLc4Cer (R06075, EC 2.4.1.65, 2.4.1.-). Catalysed by galactoside 3(4)-fucosyltransferase 3: 138283073; galactoside alpha-1,3-fucosyltransferase 6: 138284478; galactoside alpha-1,3-fucosyltransferase 7: FUT7 (138301209).
- Sialyl-3-paragloboside => IV4GalNAcb-SPG ganglioside. Sialyl-3-paragloboside + UDP-N-acetyl-D-galactosamine <=> IV4GalNAcb-SPG ganglioside + UDP (R13169, EC 2.4.1.165). Catalysed by beta-1,4-N-acetylgalactosaminyltransferase 2: B4GALNT2 (138295302).
- Paragloboside => IV4Gala-nLc4-Cer. UDP-D-galactose + Paragloboside <=> UDP + IV4Gala-nLc4-Cer (R11375, EC 2.4.1.228). Catalysed by lactosylceramide 4-alpha-galactosyltransferase: A4GALT (138287677).
- Gal-TypeIIA glycolipid => Type IIIH glycolipid. GDP-L-fucose + Gal-TypeIIA glycolipid <=> GDP + Type IIIH glycolipid (R06031, EC 2.4.1.69). Catalysed by galactoside 2-L-fucosyltransferase 1/2: 138246276, 138246299.
- Type IIIH glycolipid => Type IIIA glycolipid. UDP-N-acetyl-D-galactosamine + Type IIIH glycolipid <=> UDP + Type IIIA glycolipid (R06197, EC 2.4.1.40). Catalysed by histo-blood group ABO system transferase: 138246152, 138246162, 138293874.
- nLc8Cer => (Gal)4 (Glc)1 (GlcNAc)3 (LFuc)1 (Cer)1. GDP-L-fucose + nLc8Cer <=> GDP + G00084 (R06039, EC 2.4.1.152, 2.4.1.65). Catalysed by galactoside 3(4)-fucosyltransferase 3: 138283073; 4-galactosyl-N-acetylglucosaminide 3-alpha-L-fucosyltransferase: FUT9; galactoside alpha-1,3-fucosyltransferase 6: 138284478.
- (Gal)4 (Glc)1 (GlcNAc)3 (LFuc)1 (Cer)1 => (Gal)4 (Glc)1 (GlcNAc)3 (LFuc)2 (Cer)1. GDP-L-fucose + G00084 <=> GDP + G00085 (R06222, EC 2.4.1.152, 2.4.1.65). Catalysed by galactoside 3(4)-fucosyltransferase 3: 138283073; 4-galactosyl-N-acetylglucosaminide 3-alpha-L-fucosyltransferase: FUT9; galactoside alpha-1,3-fucosyltransferase 6: 138284478.
- (Gal)4 (Glc)1 (GlcNAc)3 (LFuc)2 (Cer)1 => (Gal)4 (Glc)1 (GlcNAc)3 (LFuc)3 (Cer)1. GDP-L-fucose + G00085 <=> GDP + G00086 (R06224, EC 2.4.1.152, 2.4.1.65). Catalysed by galactoside 3(4)-fucosyltransferase 3: 138283073; 4-galactosyl-N-acetylglucosaminide 3-alpha-L-fucosyltransferase: FUT9; galactoside alpha-1,3-fucosyltransferase 6: 138284478.
- (Gal)4 (GalNAc)1 (Glc)1 (GlcNAc)2 (LFuc)1 (Cer)1 => (Gal)4 (GalNAc)1 (Glc)1 (GlcNAc)2 (LFuc)2 (Cer)1. GDP-L-fucose + G00073 <=> GDP + G00074 (R06041, EC 2.4.1.69). Catalysed by galactoside 2-L-fucosyltransferase 1/2: 138246276, 138246299.
- (Gal)4 (GalNAc)1 (Glc)1 (GlcNAc)2 (LFuc)2 (Cer)1 => Type IIIAb. UDP-N-acetyl-D-galactosamine + G00074 <=> UDP + Type IIIAb (R06191, EC 2.4.1.40). Catalysed by histo-blood group ABO system transferase: 138246152, 138246162, 138293874.
- GDP-L-fucose + iso-nLc8Cer <=> GDP + Monofucosyllactoisooctaosylceramide (R06085, EC 2.4.1.69). Catalysed by galactoside 2-L-fucosyltransferase 1/2: 138246276, 138246299.
- GDP-L-fucose + Monofucosyllactoisooctaosylceramide <=> GDP + G00079 (R06086, EC 2.4.1.69). Catalysed by galactoside 2-L-fucosyltransferase 1/2: 138246276, 138246299.
- GDP-L-fucose + iso-nLc8Cer <=> GDP + Monofucosyllactoisooctaosylceramide (R06089, EC 2.4.1.69). Catalysed by galactoside 2-L-fucosyltransferase 1/2: 138246276, 138246299.
- GDP-L-fucose + Monofucosyllactoisooctaosylceramide <=> GDP + G00079 (R06090, EC 2.4.1.69). Catalysed by galactoside 2-L-fucosyltransferase 1/2: 138246276, 138246299.

Name of this pathway: Glycosphingolipid biosynthesis - lacto and neolacto series - Pleurodeles waltl (Iberian ribbed newt)
KEGG pathway pwl00601
Class: Metabolism > Glycan biosynthesis and metabolism

[Modules complete in this genome]
- Glycosphingolipid biosynthesis, lacto-series, LacCer => Lc4Cer (M00070)
- Glycosphingolipid biosynthesis, neolacto-series, LacCer => nLc4Cer (M00071)
